Eucgr.H01971 targets (part 2 of 5)
Eucalyptus grandis, PlantRegMap

Method: promoter scan with the factor's binding motif, no further support

Genes with the motif in their promoter, continued:
Eucgr.C01575, Eucgr.C01576, Eucgr.C01578, Eucgr.C01581, Eucgr.C01582, Eucgr.C01583, Eucgr.C01584, Eucgr.C01585, Eucgr.C01589, Eucgr.C01598, Eucgr.C01607, Eucgr.C01612, Eucgr.C01616, Eucgr.C01623, Eucgr.C01626, Eucgr.C01628, Eucgr.C01648, Eucgr.C01651, Eucgr.C01652, Eucgr.C01653, Eucgr.C01659, Eucgr.C01667, Eucgr.C01679, Eucgr.C01681, Eucgr.C01683,
Eucgr.C01684, Eucgr.C01690, Eucgr.C01694, Eucgr.C01701, Eucgr.C01709, Eucgr.C01719, Eucgr.C01724, Eucgr.C01731, Eucgr.C01732, Eucgr.C01734, Eucgr.C01735, Eucgr.C01741, Eucgr.C01743, Eucgr.C01744, Eucgr.C01746, Eucgr.C01755, Eucgr.C01760, Eucgr.C01764, Eucgr.C01767, Eucgr.C01768, Eucgr.C01769, Eucgr.C01770, Eucgr.C01771, Eucgr.C01774, Eucgr.C01776,
Eucgr.C01779, Eucgr.C01784, Eucgr.C01789, Eucgr.C01790, Eucgr.C01794, Eucgr.C01801, Eucgr.C01808, Eucgr.C01811, Eucgr.C01814, Eucgr.C01815, Eucgr.C01830, Eucgr.C01843, Eucgr.C01844, Eucgr.C01846, Eucgr.C01849, Eucgr.C01857, Eucgr.C01870, Eucgr.C01871, Eucgr.C01880, Eucgr.C01882, Eucgr.C01884, Eucgr.C01893, Eucgr.C01901, Eucgr.C01905, Eucgr.C01917,
Eucgr.C01920, Eucgr.C01945, Eucgr.C01953, Eucgr.C01955, Eucgr.C01960, Eucgr.C01970, Eucgr.C01998, Eucgr.C02002, Eucgr.C02013, Eucgr.C02015, Eucgr.C02019, Eucgr.C02023, Eucgr.C02025, Eucgr.C02078, Eucgr.C02092, Eucgr.C02093, Eucgr.C02094, Eucgr.C02102, Eucgr.C02103, Eucgr.C02104, Eucgr.C02113, Eucgr.C02115, Eucgr.C02117, Eucgr.C02123, Eucgr.C02127,
Eucgr.C02128, Eucgr.C02131, Eucgr.C02133, Eucgr.C02141, Eucgr.C02142, Eucgr.C02144, Eucgr.C02148, Eucgr.C02152, Eucgr.C02155, Eucgr.C02156, Eucgr.C02159, Eucgr.C02162, Eucgr.C02163, Eucgr.C02165, Eucgr.C02173, Eucgr.C02176, Eucgr.C02180, Eucgr.C02183, Eucgr.C02185, Eucgr.C02186, Eucgr.C02189, Eucgr.C02193, Eucgr.C02199, Eucgr.C02207, Eucgr.C02208,
Eucgr.C02213, Eucgr.C02215, Eucgr.C02216, Eucgr.C02222, Eucgr.C02226, Eucgr.C02228, Eucgr.C02231, Eucgr.C02232, Eucgr.C02237, Eucgr.C02240, Eucgr.C02245, Eucgr.C02248, Eucgr.C02252, Eucgr.C02258, Eucgr.C02259, Eucgr.C02260, Eucgr.C02267, Eucgr.C02269, Eucgr.C02274, Eucgr.C02276, Eucgr.C02277, Eucgr.C02280, Eucgr.C02295, Eucgr.C02296, Eucgr.C02298,
Eucgr.C02301, Eucgr.C02302, Eucgr.C02307, Eucgr.C02309, Eucgr.C02312, Eucgr.C02320, Eucgr.C02322, Eucgr.C02324, Eucgr.C02332, Eucgr.C02335, Eucgr.C02342, Eucgr.C02361, Eucgr.C02362, Eucgr.C02364, Eucgr.C02375, Eucgr.C02381, Eucgr.C02382, Eucgr.C02387, Eucgr.C02390, Eucgr.C02391, Eucgr.C02392, Eucgr.C02393, Eucgr.C02398, Eucgr.C02409, Eucgr.C02411,
Eucgr.C02422, Eucgr.C02424, Eucgr.C02427, Eucgr.C02428, Eucgr.C02434, Eucgr.C02439, Eucgr.C02447, Eucgr.C02448, Eucgr.C02451, Eucgr.C02456, Eucgr.C02460, Eucgr.C02463, Eucgr.C02466, Eucgr.C02488, Eucgr.C02495, Eucgr.C02496, Eucgr.C02497, Eucgr.C02503, Eucgr.C02508, Eucgr.C02509, Eucgr.C02511, Eucgr.C02513, Eucgr.C02516, Eucgr.C02521, Eucgr.C02524,
Eucgr.C02526, Eucgr.C02530, Eucgr.C02534, Eucgr.C02536, Eucgr.C02538, Eucgr.C02546, Eucgr.C02556, Eucgr.C02568, Eucgr.C02572, Eucgr.C02574, Eucgr.C02575, Eucgr.C02590, Eucgr.C02592, Eucgr.C02603, Eucgr.C02604, Eucgr.C02609, Eucgr.C02618, Eucgr.C02619, Eucgr.C02627, Eucgr.C02644, Eucgr.C02649, Eucgr.C02650, Eucgr.C02654, Eucgr.C02665, Eucgr.C02676,
Eucgr.C02681, Eucgr.C02690, Eucgr.C02692, Eucgr.C02706, Eucgr.C02714, Eucgr.C02721, Eucgr.C02724, Eucgr.C02726, Eucgr.C02727, Eucgr.C02734, Eucgr.C02736, Eucgr.C02740, Eucgr.C02742, Eucgr.C02744, Eucgr.C02751, Eucgr.C02757, Eucgr.C02758, Eucgr.C02766, Eucgr.C02768, Eucgr.C02771, Eucgr.C02775, Eucgr.C02776, Eucgr.C02778, Eucgr.C02781, Eucgr.C02783,
Eucgr.C02787, Eucgr.C02788, Eucgr.C02789, Eucgr.C02790, Eucgr.C02798, Eucgr.C02807, Eucgr.C02813, Eucgr.C02814, Eucgr.C02829, Eucgr.C02831, Eucgr.C02832, Eucgr.C02833, Eucgr.C02834, Eucgr.C02844, Eucgr.C02847, Eucgr.C02857, Eucgr.C02858, Eucgr.C02861, Eucgr.C02865, Eucgr.C02880, Eucgr.C02881, Eucgr.C02882, Eucgr.C02885, Eucgr.C02886, Eucgr.C02893,
Eucgr.C02898, Eucgr.C02901, Eucgr.C02904, Eucgr.C02905, Eucgr.C02911, Eucgr.C02924, Eucgr.C02925, Eucgr.C02927, Eucgr.C02928, Eucgr.C02936, Eucgr.C02938, Eucgr.C02941, Eucgr.C02944, Eucgr.C02948, Eucgr.C02949, Eucgr.C02957, Eucgr.C02958, Eucgr.C02963, Eucgr.C02964, Eucgr.C02966, Eucgr.C02967, Eucgr.C02987, Eucgr.C02989, Eucgr.C02993, Eucgr.C02996,
Eucgr.C02997, Eucgr.C02999, Eucgr.C03001, Eucgr.C03015, Eucgr.C03016, Eucgr.C03020, Eucgr.C03022, Eucgr.C03026, Eucgr.C03028, Eucgr.C03041, Eucgr.C03055, Eucgr.C03057, Eucgr.C03058, Eucgr.C03063, Eucgr.C03064, Eucgr.C03077, Eucgr.C03091, Eucgr.C03098, Eucgr.C03118, Eucgr.C03134, Eucgr.C03157, Eucgr.C03158, Eucgr.C03169, Eucgr.C03175, Eucgr.C03177,
Eucgr.C03178, Eucgr.C03181, Eucgr.C03183, Eucgr.C03186, Eucgr.C03196, Eucgr.C03197, Eucgr.C03209, Eucgr.C03233, Eucgr.C03236, Eucgr.C03257, Eucgr.C03259, Eucgr.C03262, Eucgr.C03273, Eucgr.C03277, Eucgr.C03287, Eucgr.C03289, Eucgr.C03291, Eucgr.C03292, Eucgr.C03293, Eucgr.C03297, Eucgr.C03299, Eucgr.C03300, Eucgr.C03305, Eucgr.C03309, Eucgr.C03313,
Eucgr.C03327, Eucgr.C03352, Eucgr.C03353, Eucgr.C03375, Eucgr.C03397, Eucgr.C03401, Eucgr.C03402, Eucgr.C03404, Eucgr.C03408, Eucgr.C03409, Eucgr.C03413, Eucgr.C03415, Eucgr.C03418, Eucgr.C03421, Eucgr.C03434, Eucgr.C03437, Eucgr.C03440, Eucgr.C03441, Eucgr.C03461, Eucgr.C03471, Eucgr.C03472, Eucgr.C03473, Eucgr.C03474, Eucgr.C03476, Eucgr.C03478,
Eucgr.C03479, Eucgr.C03500, Eucgr.C03504, Eucgr.C03505, Eucgr.C03525, Eucgr.C03526, Eucgr.C03532, Eucgr.C03543, Eucgr.C03547, Eucgr.C03551, Eucgr.C03560, Eucgr.C03561, Eucgr.C03563, Eucgr.C03569, Eucgr.C03607, Eucgr.C03609, Eucgr.C03610, Eucgr.C03620, Eucgr.C03629, Eucgr.C03639, Eucgr.C03642, Eucgr.C03645, Eucgr.C03658, Eucgr.C03662, Eucgr.C03665,
Eucgr.C03667, Eucgr.C03677, Eucgr.C03683, Eucgr.C03686, Eucgr.C03688, Eucgr.C03689, Eucgr.C03697, Eucgr.C03701, Eucgr.C03703, Eucgr.C03705, Eucgr.C03716, Eucgr.C03721, Eucgr.C03722, Eucgr.C03723, Eucgr.C03728, Eucgr.C03734, Eucgr.C03746, Eucgr.C03753, Eucgr.C03760, Eucgr.C03761, Eucgr.C03763, Eucgr.C03766, Eucgr.C03771, Eucgr.C03776, Eucgr.C03779,
Eucgr.C03781, Eucgr.C03782, Eucgr.C03786, Eucgr.C03788, Eucgr.C03795, Eucgr.C03799, Eucgr.C03804, Eucgr.C03807, Eucgr.C03812, Eucgr.C03814, Eucgr.C03817, Eucgr.C03818, Eucgr.C03819, Eucgr.C03820, Eucgr.C03823, Eucgr.C03830, Eucgr.C03835, Eucgr.C03844, Eucgr.C03846, Eucgr.C03849, Eucgr.C03851, Eucgr.C03853, Eucgr.C03855, Eucgr.C03857, Eucgr.C03861,
Eucgr.C03863, Eucgr.C03864, Eucgr.C03867, Eucgr.C03875, Eucgr.C03886, Eucgr.C03889, Eucgr.C03896, Eucgr.C03901, Eucgr.C03904, Eucgr.C03906, Eucgr.C03911, Eucgr.C03913, Eucgr.C03942, Eucgr.C03944, Eucgr.C03946, Eucgr.C03951, Eucgr.C03953, Eucgr.C03959, Eucgr.C03965, Eucgr.C03980, Eucgr.C03984, Eucgr.C03988, Eucgr.C04004, Eucgr.C04006, Eucgr.C04007,
Eucgr.C04017, Eucgr.C04018, Eucgr.C04019, Eucgr.C04020, Eucgr.C04027, Eucgr.C04036, Eucgr.C04037, Eucgr.C04041, Eucgr.C04042, Eucgr.C04043, Eucgr.C04047, Eucgr.C04050, Eucgr.C04052, Eucgr.C04056, Eucgr.C04059, Eucgr.C04065, Eucgr.C04067, Eucgr.C04068, Eucgr.C04084, Eucgr.C04091, Eucgr.C04106, Eucgr.C04122, Eucgr.C04130, Eucgr.C04131, Eucgr.C04137,
Eucgr.C04140, Eucgr.C04142, Eucgr.C04149, Eucgr.C04155, Eucgr.C04156, Eucgr.C04164, Eucgr.C04172, Eucgr.C04173, Eucgr.C04182, Eucgr.C04183, Eucgr.C04185, Eucgr.C04186, Eucgr.C04188, Eucgr.C04194, Eucgr.C04195, Eucgr.C04206, Eucgr.C04207, Eucgr.C04210, Eucgr.C04213, Eucgr.C04214, Eucgr.C04215, Eucgr.C04216, Eucgr.C04217, Eucgr.C04227, Eucgr.C04231,
Eucgr.C04236, Eucgr.C04242, Eucgr.C04246, Eucgr.C04252, Eucgr.C04263, Eucgr.C04266, Eucgr.C04268, Eucgr.C04269, Eucgr.C04272, Eucgr.C04276, Eucgr.C04286, Eucgr.C04290, Eucgr.C04298, Eucgr.C04301, Eucgr.C04303, Eucgr.C04310, Eucgr.C04321, Eucgr.C04326, Eucgr.C04340, Eucgr.C04343, Eucgr.C04352, Eucgr.C04369, Eucgr.C04371, Eucgr.C04376, Eucgr.C04379,
Eucgr.C04385, Eucgr.C04393, Eucgr.C04395, Eucgr.C04398, Eucgr.C04403, Eucgr.C04421, Eucgr.D00012, Eucgr.D00013, Eucgr.D00014, Eucgr.D00016, Eucgr.D00022, Eucgr.D00027, Eucgr.D00030, Eucgr.D00033, Eucgr.D00056, Eucgr.D00063, Eucgr.D00076, Eucgr.D00077, Eucgr.D00078, Eucgr.D00084, Eucgr.D00086, Eucgr.D00088, Eucgr.D00089, Eucgr.D00103, Eucgr.D00105,
Eucgr.D00109, Eucgr.D00111, Eucgr.D00115, Eucgr.D00122, Eucgr.D00123, Eucgr.D00124, Eucgr.D00136, Eucgr.D00158, Eucgr.D00167, Eucgr.D00174, Eucgr.D00176, Eucgr.D00178, Eucgr.D00180, Eucgr.D00181, Eucgr.D00183, Eucgr.D00189, Eucgr.D00196, Eucgr.D00218, Eucgr.D00230, Eucgr.D00235, Eucgr.D00237, Eucgr.D00241, Eucgr.D00250, Eucgr.D00254, Eucgr.D00269,
Eucgr.D00271, Eucgr.D00277, Eucgr.D00278, Eucgr.D00282, Eucgr.D00288, Eucgr.D00289, Eucgr.D00291, Eucgr.D00292, Eucgr.D00299, Eucgr.D00301, Eucgr.D00302, Eucgr.D00304, Eucgr.D00306, Eucgr.D00307, Eucgr.D00310, Eucgr.D00313, Eucgr.D00315, Eucgr.D00339, Eucgr.D00340, Eucgr.D00342, Eucgr.D00343, Eucgr.D00345, Eucgr.D00349, Eucgr.D00352, Eucgr.D00360,
Eucgr.D00381, Eucgr.D00386, Eucgr.D00388, Eucgr.D00398, Eucgr.D00402, Eucgr.D00407, Eucgr.D00411, Eucgr.D00412, Eucgr.D00414, Eucgr.D00418, Eucgr.D00428, Eucgr.D00429, Eucgr.D00431, Eucgr.D00432, Eucgr.D00438, Eucgr.D00445, Eucgr.D00447, Eucgr.D00454, Eucgr.D00455, Eucgr.D00457, Eucgr.D00459, Eucgr.D00460, Eucgr.D00464, Eucgr.D00465, Eucgr.D00466,
Eucgr.D00468, Eucgr.D00475, Eucgr.D00479, Eucgr.D00480, Eucgr.D00481, Eucgr.D00483, Eucgr.D00486, Eucgr.D00487, Eucgr.D00491, Eucgr.D00503, Eucgr.D00531, Eucgr.D00535, Eucgr.D00536, Eucgr.D00546, Eucgr.D00563, Eucgr.D00567, Eucgr.D00570, Eucgr.D00571, Eucgr.D00577, Eucgr.D00584, Eucgr.D00586, Eucgr.D00588, Eucgr.D00591, Eucgr.D00592, Eucgr.D00593,
Eucgr.D00596, Eucgr.D00597, Eucgr.D00602, Eucgr.D00605, Eucgr.D00611, Eucgr.D00612, Eucgr.D00613, Eucgr.D00614, Eucgr.D00616, Eucgr.D00621, Eucgr.D00622, Eucgr.D00630, Eucgr.D00632, Eucgr.D00640, Eucgr.D00649, Eucgr.D00663, Eucgr.D00664, Eucgr.D00666, Eucgr.D00678, Eucgr.D00684, Eucgr.D00705, Eucgr.D00706, Eucgr.D00707, Eucgr.D00708, Eucgr.D00709,
Eucgr.D00712, Eucgr.D00722, Eucgr.D00729, Eucgr.D00735, Eucgr.D00740, Eucgr.D00744, Eucgr.D00752, Eucgr.D00758, Eucgr.D00759, Eucgr.D00761, Eucgr.D00762, Eucgr.D00768, Eucgr.D00769, Eucgr.D00770, Eucgr.D00772, Eucgr.D00784, Eucgr.D00794, Eucgr.D00808, Eucgr.D00809, Eucgr.D00816, Eucgr.D00821, Eucgr.D00828, Eucgr.D00840, Eucgr.D00865, Eucgr.D00870,
Eucgr.D00877, Eucgr.D00879, Eucgr.D00883, Eucgr.D00895, Eucgr.D00906, Eucgr.D00915, Eucgr.D00917, Eucgr.D00923, Eucgr.D00924, Eucgr.D00928, Eucgr.D00935, Eucgr.D00945, Eucgr.D00953, Eucgr.D00957, Eucgr.D00963, Eucgr.D00969, Eucgr.D00972, Eucgr.D00978, Eucgr.D00980, Eucgr.D00981, Eucgr.D00982, Eucgr.D00989, Eucgr.D00992, Eucgr.D01000, Eucgr.D01012,
Eucgr.D01016, Eucgr.D01020, Eucgr.D01026, Eucgr.D01028, Eucgr.D01034, Eucgr.D01038, Eucgr.D01040, Eucgr.D01042, Eucgr.D01043, Eucgr.D01049, Eucgr.D01050, Eucgr.D01057, Eucgr.D01063, Eucgr.D01066, Eucgr.D01073, Eucgr.D01074, Eucgr.D01075, Eucgr.D01084, Eucgr.D01096, Eucgr.D01097, Eucgr.D01115, Eucgr.D01124, Eucgr.D01125, Eucgr.D01129, Eucgr.D01132,
Eucgr.D01135, Eucgr.D01138, Eucgr.D01141, Eucgr.D01144, Eucgr.D01147, Eucgr.D01157, Eucgr.D01162, Eucgr.D01169, Eucgr.D01170, Eucgr.D01175, Eucgr.D01179, Eucgr.D01180, Eucgr.D01182, Eucgr.D01187, Eucgr.D01192, Eucgr.D01193, Eucgr.D01195, Eucgr.D01202, Eucgr.D01203, Eucgr.D01206, Eucgr.D01218, Eucgr.D01226, Eucgr.D01227, Eucgr.D01237, Eucgr.D01240,
Eucgr.D01245, Eucgr.D01246, Eucgr.D01247, Eucgr.D01248, Eucgr.D01252, Eucgr.D01257, Eucgr.D01264, Eucgr.D01269, Eucgr.D01271, Eucgr.D01287, Eucgr.D01291, Eucgr.D01292, Eucgr.D01296, Eucgr.D01301, Eucgr.D01305, Eucgr.D01308, Eucgr.D01312, Eucgr.D01313, Eucgr.D01314, Eucgr.D01316, Eucgr.D01322, Eucgr.D01333, Eucgr.D01337, Eucgr.D01346, Eucgr.D01348,
Eucgr.D01354, Eucgr.D01355, Eucgr.D01358, Eucgr.D01359, Eucgr.D01360, Eucgr.D01364, Eucgr.D01368, Eucgr.D01376, Eucgr.D01382, Eucgr.D01384, Eucgr.D01390, Eucgr.D01393, Eucgr.D01401, Eucgr.D01410, Eucgr.D01411, Eucgr.D01413, Eucgr.D01414, Eucgr.D01415, Eucgr.D01416, Eucgr.D01417, Eucgr.D01422, Eucgr.D01425, Eucgr.D01426, Eucgr.D01431, Eucgr.D01437,
Eucgr.D01438, Eucgr.D01439, Eucgr.D01449, Eucgr.D01460, Eucgr.D01465, Eucgr.D01468, Eucgr.D01475, Eucgr.D01482, Eucgr.D01499, Eucgr.D01500, Eucgr.D01503, Eucgr.D01504, Eucgr.D01508, Eucgr.D01511, Eucgr.D01512, Eucgr.D01518, Eucgr.D01522, Eucgr.D01530, Eucgr.D01533, Eucgr.D01534, Eucgr.D01537, Eucgr.D01550, Eucgr.D01552, Eucgr.D01554, Eucgr.D01557,
Eucgr.D01560, Eucgr.D01569, Eucgr.D01582, Eucgr.D01586, Eucgr.D01598, Eucgr.D01610, Eucgr.D01621, Eucgr.D01622, Eucgr.D01627, Eucgr.D01642, Eucgr.D01645, Eucgr.D01648, Eucgr.D01651, Eucgr.D01660, Eucgr.D01665, Eucgr.D01669, Eucgr.D01673, Eucgr.D01675, Eucgr.D01677, Eucgr.D01679, Eucgr.D01680, Eucgr.D01683, Eucgr.D01688, Eucgr.D01697, Eucgr.D01707,
Eucgr.D01709, Eucgr.D01712, Eucgr.D01713, Eucgr.D01714, Eucgr.D01717, Eucgr.D01730, Eucgr.D01733, Eucgr.D01738, Eucgr.D01744, Eucgr.D01751, Eucgr.D01752, Eucgr.D01753, Eucgr.D01755, Eucgr.D01762, Eucgr.D01764, Eucgr.D01766, Eucgr.D01772, Eucgr.D01773, Eucgr.D01775, Eucgr.D01779, Eucgr.D01781, Eucgr.D01783, Eucgr.D01786, Eucgr.D01793, Eucgr.D01795,
Eucgr.D01796, Eucgr.D01802, Eucgr.D01803, Eucgr.D01818, Eucgr.D01835, Eucgr.D01839, Eucgr.D01840, Eucgr.D01843, Eucgr.D01846, Eucgr.D01853, Eucgr.D01857, Eucgr.D01861, Eucgr.D01865, Eucgr.D01870, Eucgr.D01871, Eucgr.D01873, Eucgr.D01874, Eucgr.D01875, Eucgr.D01878, Eucgr.D01880, Eucgr.D01881, Eucgr.D01883, Eucgr.D01895, Eucgr.D01901, Eucgr.D01905,
Eucgr.D01910, Eucgr.D01911, Eucgr.D01917, Eucgr.D01921, Eucgr.D01929, Eucgr.D01934, Eucgr.D01935, Eucgr.D01939, Eucgr.D01941, Eucgr.D01947, Eucgr.D01959, Eucgr.D01968, Eucgr.D01969, Eucgr.D01972, Eucgr.D01973, Eucgr.D01974, Eucgr.D01975, Eucgr.D01979, Eucgr.D01984, Eucgr.D02002, Eucgr.D02008, Eucgr.D02011, Eucgr.D02013, Eucgr.D02015, Eucgr.D02016,
Eucgr.D02020, Eucgr.D02021, Eucgr.D02024, Eucgr.D02033, Eucgr.D02037, Eucgr.D02039, Eucgr.D02044, Eucgr.D02045, Eucgr.D02046, Eucgr.D02048, Eucgr.D02056, Eucgr.D02064, Eucgr.D02069, Eucgr.D02071, Eucgr.D02074, Eucgr.D02079, Eucgr.D02081, Eucgr.D02084, Eucgr.D02085, Eucgr.D02086, Eucgr.D02089, Eucgr.D02096, Eucgr.D02097, Eucgr.D02102, Eucgr.D02103,
Eucgr.D02105, Eucgr.D02107, Eucgr.D02109, Eucgr.D02118, Eucgr.D02119, Eucgr.D02124, Eucgr.D02126, Eucgr.D02129, Eucgr.D02133, Eucgr.D02142, Eucgr.D02146, Eucgr.D02154, Eucgr.D02155, Eucgr.D02156, Eucgr.D02166, Eucgr.D02167, Eucgr.D02168, Eucgr.D02169, Eucgr.D02170, Eucgr.D02171, Eucgr.D02173, Eucgr.D02181, Eucgr.D02183, Eucgr.D02185, Eucgr.D02188,
Eucgr.D02189, Eucgr.D02191, Eucgr.D02192, Eucgr.D02201, Eucgr.D02203, Eucgr.D02220, Eucgr.D02224, Eucgr.D02225, Eucgr.D02240, Eucgr.D02241, Eucgr.D02245, Eucgr.D02249, Eucgr.D02252, Eucgr.D02253, Eucgr.D02260, Eucgr.D02263, Eucgr.D02266, Eucgr.D02270, Eucgr.D02282, Eucgr.D02283, Eucgr.D02286, Eucgr.D02287, Eucgr.D02288, Eucgr.D02290, Eucgr.D02291,
Eucgr.D02292, Eucgr.D02296, Eucgr.D02297, Eucgr.D02301, Eucgr.D02304, Eucgr.D02305, Eucgr.D02314, Eucgr.D02315, Eucgr.D02317, Eucgr.D02320, Eucgr.D02321, Eucgr.D02323, Eucgr.D02327, Eucgr.D02328, Eucgr.D02331, Eucgr.D02334, Eucgr.D02339, Eucgr.D02343, Eucgr.D02345, Eucgr.D02348, Eucgr.D02354, Eucgr.D02356, Eucgr.D02359, Eucgr.D02360, Eucgr.D02364,
Eucgr.D02366, Eucgr.D02371, Eucgr.D02372, Eucgr.D02373, Eucgr.D02374, Eucgr.D02378, Eucgr.D02382, Eucgr.D02387, Eucgr.D02389, Eucgr.D02391, Eucgr.D02394, Eucgr.D02398, Eucgr.D02403, Eucgr.D02418, Eucgr.D02422, Eucgr.D02427, Eucgr.D02430, Eucgr.D02432, Eucgr.D02433, Eucgr.D02434, Eucgr.D02435, Eucgr.D02437, Eucgr.D02445, Eucgr.D02450, Eucgr.D02451,
Eucgr.D02452, Eucgr.D02454, Eucgr.D02462, Eucgr.D02465, Eucgr.D02466, Eucgr.D02468, Eucgr.D02473, Eucgr.D02474, Eucgr.D02476, Eucgr.D02477, Eucgr.D02483, Eucgr.D02484, Eucgr.D02485, Eucgr.D02486, Eucgr.D02487, Eucgr.D02489, Eucgr.D02491, Eucgr.D02492, Eucgr.D02497, Eucgr.D02498, Eucgr.D02507, Eucgr.D02510, Eucgr.D02511, Eucgr.D02512, Eucgr.D02523,
Eucgr.D02526, Eucgr.D02530, Eucgr.D02531, Eucgr.D02532, Eucgr.D02537, Eucgr.D02538, Eucgr.D02539, Eucgr.D02541, Eucgr.D02547, Eucgr.D02563, Eucgr.D02568, Eucgr.D02571, Eucgr.D02572, Eucgr.D02573, Eucgr.D02574, Eucgr.D02577, Eucgr.D02581, Eucgr.D02582, Eucgr.D02586, Eucgr.D02599, Eucgr.D02600, Eucgr.D02603, Eucgr.D02604, Eucgr.D02610, Eucgr.D02611,
Eucgr.D02612, Eucgr.D02615, Eucgr.D02619, Eucgr.D02621, Eucgr.D02622, Eucgr.D02623, Eucgr.D02628, Eucgr.D02631, Eucgr.D02632, Eucgr.D02640, Eucgr.D02641, Eucgr.D02642, Eucgr.D02647, Eucgr.D02651, Eucgr.D02654, Eucgr.D02659, Eucgr.D02664, Eucgr.D02667, Eucgr.E00005, Eucgr.E00006, Eucgr.E00020, Eucgr.E00025, Eucgr.E00029, Eucgr.E00031, Eucgr.E00036,
Eucgr.E00042, Eucgr.E00043, Eucgr.E00050, Eucgr.E00059, Eucgr.E00063, Eucgr.E00065, Eucgr.E00069, Eucgr.E00070, Eucgr.E00073, Eucgr.E00077, Eucgr.E00082, Eucgr.E00083, Eucgr.E00086, Eucgr.E00096, Eucgr.E00097, Eucgr.E00099, Eucgr.E00103, Eucgr.E00104, Eucgr.E00105, Eucgr.E00109, Eucgr.E00110, Eucgr.E00111, Eucgr.E00113, Eucgr.E00121, Eucgr.E00122,
Eucgr.E00126, Eucgr.E00135, Eucgr.E00137, Eucgr.E00138, Eucgr.E00143, Eucgr.E00153, Eucgr.E00157, Eucgr.E00162, Eucgr.E00165, Eucgr.E00166, Eucgr.E00171, Eucgr.E00178, Eucgr.E00180, Eucgr.E00188, Eucgr.E00194, Eucgr.E00195, Eucgr.E00201, Eucgr.E00204, Eucgr.E00212, Eucgr.E00214, Eucgr.E00217, Eucgr.E00223, Eucgr.E00224, Eucgr.E00225, Eucgr.E00226,
Eucgr.E00229, Eucgr.E00234, Eucgr.E00246, Eucgr.E00249, Eucgr.E00253, Eucgr.E00263, Eucgr.E00265, Eucgr.E00268, Eucgr.E00270, Eucgr.E00271, Eucgr.E00274, Eucgr.E00275, Eucgr.E00276, Eucgr.E00277, Eucgr.E00279, Eucgr.E00282, Eucgr.E00284, Eucgr.E00288, Eucgr.E00305, Eucgr.E00306, Eucgr.E00307, Eucgr.E00313, Eucgr.E00315, Eucgr.E00318, Eucgr.E00319,
Eucgr.E00325, Eucgr.E00326, Eucgr.E00327, Eucgr.E00328, Eucgr.E00331, Eucgr.E00332, Eucgr.E00333, Eucgr.E00339, Eucgr.E00342, Eucgr.E00364, Eucgr.E00365, Eucgr.E00369, Eucgr.E00383, Eucgr.E00385, Eucgr.E00394, Eucgr.E00396, Eucgr.E00400, Eucgr.E00402, Eucgr.E00406, Eucgr.E00408, Eucgr.E00424, Eucgr.E00432, Eucgr.E00433, Eucgr.E00435, Eucgr.E00446,
Eucgr.E00448, Eucgr.E00449, Eucgr.E00455, Eucgr.E00456, Eucgr.E00457, Eucgr.E00461, Eucgr.E00464, Eucgr.E00471, Eucgr.E00475, Eucgr.E00476, Eucgr.E00477, Eucgr.E00481, Eucgr.E00484, Eucgr.E00486, Eucgr.E00487, Eucgr.E00492, Eucgr.E00496, Eucgr.E00500, Eucgr.E00504, Eucgr.E00505, Eucgr.E00512, Eucgr.E00514, Eucgr.E00515, Eucgr.E00529, Eucgr.E00535,
Eucgr.E00539, Eucgr.E00541, Eucgr.E00545, Eucgr.E00551, Eucgr.E00553, Eucgr.E00555, Eucgr.E00568, Eucgr.E00572, Eucgr.E00577, Eucgr.E00579, Eucgr.E00582, Eucgr.E00589, Eucgr.E00591, Eucgr.E00594, Eucgr.E00595, Eucgr.E00599, Eucgr.E00603, Eucgr.E00610, Eucgr.E00620, Eucgr.E00624, Eucgr.E00626, Eucgr.E00628, Eucgr.E00631, Eucgr.E00632, Eucgr.E00633,
Eucgr.E00636, Eucgr.E00637, Eucgr.E00638, Eucgr.E00640, Eucgr.E00642, Eucgr.E00644, Eucgr.E00646, Eucgr.E00653, Eucgr.E00658, Eucgr.E00690, Eucgr.E00691, Eucgr.E00700, Eucgr.E00702, Eucgr.E00706, Eucgr.E00708, Eucgr.E00722, Eucgr.E00741, Eucgr.E00742, Eucgr.E00747, Eucgr.E00752, Eucgr.E00758, Eucgr.E00781, Eucgr.E00782, Eucgr.E00783, Eucgr.E00808,
Eucgr.E00810, Eucgr.E00812, Eucgr.E00814, Eucgr.E00819, Eucgr.E00824, Eucgr.E00828, Eucgr.E00830, Eucgr.E00834, Eucgr.E00841, Eucgr.E00845, Eucgr.E00850, Eucgr.E00854, Eucgr.E00857, Eucgr.E00859, Eucgr.E00864, Eucgr.E00871, Eucgr.E00874, Eucgr.E00876, Eucgr.E00877, Eucgr.E00882, Eucgr.E00883, Eucgr.E00884, Eucgr.E00887, Eucgr.E00900, Eucgr.E00914,
Eucgr.E00925, Eucgr.E00926, Eucgr.E00931, Eucgr.E00934, Eucgr.E00943, Eucgr.E00949, Eucgr.E00962, Eucgr.E00978, Eucgr.E00980, Eucgr.E00983, Eucgr.E00992, Eucgr.E00993, Eucgr.E00996, Eucgr.E01002, Eucgr.E01007, Eucgr.E01011, Eucgr.E01012, Eucgr.E01026, Eucgr.E01035, Eucgr.E01037, Eucgr.E01042, Eucgr.E01050, Eucgr.E01056, Eucgr.E01057, Eucgr.E01058,
Eucgr.E01059, Eucgr.E01066, Eucgr.E01075, Eucgr.E01082, Eucgr.E01083, Eucgr.E01087, Eucgr.E01090, Eucgr.E01094, Eucgr.E01098, Eucgr.E01099, Eucgr.E01103, Eucgr.E01106, Eucgr.E01140, Eucgr.E01149, Eucgr.E01159, Eucgr.E01162, Eucgr.E01163, Eucgr.E01167, Eucgr.E01169, Eucgr.E01170, Eucgr.E01176, Eucgr.E01180, Eucgr.E01185, Eucgr.E01189, Eucgr.E01190,
Eucgr.E01199, Eucgr.E01211, Eucgr.E01212, Eucgr.E01218, Eucgr.E01223, Eucgr.E01228, Eucgr.E01233, Eucgr.E01240, Eucgr.E01243, Eucgr.E01244, Eucgr.E01260, Eucgr.E01261, Eucgr.E01262, Eucgr.E01281, Eucgr.E01283, Eucgr.E01289, Eucgr.E01309, Eucgr.E01325, Eucgr.E01326, Eucgr.E01330, Eucgr.E01338, Eucgr.E01341, Eucgr.E01346, Eucgr.E01350, Eucgr.E01352,
Eucgr.E01356, Eucgr.E01357, Eucgr.E01360, Eucgr.E01361, Eucgr.E01371, Eucgr.E01373, Eucgr.E01374, Eucgr.E01375, Eucgr.E01376, Eucgr.E01379, Eucgr.E01396, Eucgr.E01400, Eucgr.E01407, Eucgr.E01408, Eucgr.E01414, Eucgr.E01423, Eucgr.E01426, Eucgr.E01436, Eucgr.E01438, Eucgr.E01439, Eucgr.E01447, Eucgr.E01465, Eucgr.E01466, Eucgr.E01468, Eucgr.E01473,
Eucgr.E01474, Eucgr.E01475, Eucgr.E01483, Eucgr.E01491, Eucgr.E01497, Eucgr.E01500, Eucgr.E01507, Eucgr.E01510, Eucgr.E01514, Eucgr.E01538, Eucgr.E01546, Eucgr.E01549, Eucgr.E01551, Eucgr.E01573, Eucgr.E01578, Eucgr.E01587, Eucgr.E01592, Eucgr.E01593, Eucgr.E01596, Eucgr.E01598, Eucgr.E01607, Eucgr.E01610, Eucgr.E01623, Eucgr.E01626, Eucgr.E01644,
Eucgr.E01654, Eucgr.E01660, Eucgr.E01661, Eucgr.E01662, Eucgr.E01664, Eucgr.E01668, Eucgr.E01669, Eucgr.E01686, Eucgr.E01697, Eucgr.E01706, Eucgr.E01707, Eucgr.E01718, Eucgr.E01722, Eucgr.E01725, Eucgr.E01729, Eucgr.E01732, Eucgr.E01740, Eucgr.E01742, Eucgr.E01748, Eucgr.E01760, Eucgr.E01762, Eucgr.E01772, Eucgr.E01777, Eucgr.E01783, Eucgr.E01795,
Eucgr.E01814, Eucgr.E01829, Eucgr.E01831, Eucgr.E01836, Eucgr.E01844, Eucgr.E01853, Eucgr.E01863, Eucgr.E01872, Eucgr.E01874, Eucgr.E01875, Eucgr.E01882, Eucgr.E01895, Eucgr.E01900, Eucgr.E01909, Eucgr.E01915, Eucgr.E01922, Eucgr.E01926, Eucgr.E01932, Eucgr.E01933, Eucgr.E01937, Eucgr.E01941, Eucgr.E01943, Eucgr.E01944, Eucgr.E01948, Eucgr.E01952,
Eucgr.E01954, Eucgr.E01960, Eucgr.E01970, Eucgr.E01981, Eucgr.E02011, Eucgr.E02016, Eucgr.E02018, Eucgr.E02029, Eucgr.E02033, Eucgr.E02054, Eucgr.E02056, Eucgr.E02058, Eucgr.E02061, Eucgr.E02066, Eucgr.E02068, Eucgr.E02071, Eucgr.E02074, Eucgr.E02075, Eucgr.E02080, Eucgr.E02109, Eucgr.E02129, Eucgr.E02145, Eucgr.E02146, Eucgr.E02147, Eucgr.E02173,
Eucgr.E02176, Eucgr.E02194, Eucgr.E02204, Eucgr.E02205, Eucgr.E02217, Eucgr.E02224, Eucgr.E02244, Eucgr.E02248, Eucgr.E02255, Eucgr.E02260, Eucgr.E02264, Eucgr.E02273, Eucgr.E02291, Eucgr.E02297, Eucgr.E02310, Eucgr.E02317, Eucgr.E02319, Eucgr.E02333, Eucgr.E02360, Eucgr.E02361, Eucgr.E02362, Eucgr.E02364, Eucgr.E02370, Eucgr.E02371, Eucgr.E02382,
Eucgr.E02387, Eucgr.E02391, Eucgr.E02392, Eucgr.E02395, Eucgr.E02396, Eucgr.E02406, Eucgr.E02413, Eucgr.E02417, Eucgr.E02420, Eucgr.E02427, Eucgr.E02430, Eucgr.E02431, Eucgr.E02434, Eucgr.E02449, Eucgr.E02450, Eucgr.E02457, Eucgr.E02465, Eucgr.E02467, Eucgr.E02469, Eucgr.E02473, Eucgr.E02477, Eucgr.E02480, Eucgr.E02481, Eucgr.E02482, Eucgr.E02484,
Eucgr.E02488, Eucgr.E02489, Eucgr.E02492, Eucgr.E02498, Eucgr.E02499, Eucgr.E02541, Eucgr.E02551, Eucgr.E02580, Eucgr.E02600, Eucgr.E02601, Eucgr.E02627, Eucgr.E02635, Eucgr.E02651, Eucgr.E02653, Eucgr.E02654, Eucgr.E02656, Eucgr.E02661, Eucgr.E02662, Eucgr.E02667, Eucgr.E02689, Eucgr.E02705, Eucgr.E02709, Eucgr.E02711, Eucgr.E02714, Eucgr.E02715,
Eucgr.E02717, Eucgr.E02723, Eucgr.E02726, Eucgr.E02740, Eucgr.E02751, Eucgr.E02752, Eucgr.E02755, Eucgr.E02759, Eucgr.E02764, Eucgr.E02766, Eucgr.E02767, Eucgr.E02784, Eucgr.E02785, Eucgr.E02789, Eucgr.E02813, Eucgr.E02814, Eucgr.E02819, Eucgr.E02833, Eucgr.E02837, Eucgr.E02840, Eucgr.E02843, Eucgr.E02860, Eucgr.E02861, Eucgr.E02869, Eucgr.E02870,
Eucgr.E02876, Eucgr.E02897, Eucgr.E02899, Eucgr.E02915, Eucgr.E02932, Eucgr.E02953, Eucgr.E02954, Eucgr.E02955, Eucgr.E02971, Eucgr.E02984, Eucgr.E02986, Eucgr.E02988, Eucgr.E02995, Eucgr.E03013, Eucgr.E03016, Eucgr.E03022, Eucgr.E03023, Eucgr.E03024, Eucgr.E03028, Eucgr.E03029, Eucgr.E03040, Eucgr.E03041, Eucgr.E03047, Eucgr.E03049, Eucgr.E03050,
Eucgr.E03051, Eucgr.E03054, Eucgr.E03076, Eucgr.E03079, Eucgr.E03083, Eucgr.E03102, Eucgr.E03115, Eucgr.E03121, Eucgr.E03133, Eucgr.E03142, Eucgr.E03143, Eucgr.E03144, Eucgr.E03147, Eucgr.E03150, Eucgr.E03153, Eucgr.E03158, Eucgr.E03165, Eucgr.E03168, Eucgr.E03174, Eucgr.E03177, Eucgr.E03178, Eucgr.E03189, Eucgr.E03194, Eucgr.E03198, Eucgr.E03204,
Eucgr.E03208, Eucgr.E03224, Eucgr.E03226, Eucgr.E03228, Eucgr.E03229, Eucgr.E03231, Eucgr.E03232, Eucgr.E03239, Eucgr.E03246, Eucgr.E03253, Eucgr.E03258, Eucgr.E03261, Eucgr.E03266, Eucgr.E03270, Eucgr.E03271, Eucgr.E03272, Eucgr.E03273, Eucgr.E03292, Eucgr.E03308, Eucgr.E03312, Eucgr.E03316, Eucgr.E03318, Eucgr.E03324, Eucgr.E03331, Eucgr.E03336,
Eucgr.E03337, Eucgr.E03339, Eucgr.E03342, Eucgr.E03343, Eucgr.E03344, Eucgr.E03347, Eucgr.E03349, Eucgr.E03353, Eucgr.E03356, Eucgr.E03358, Eucgr.E03362, Eucgr.E03366, Eucgr.E03369, Eucgr.E03370, Eucgr.E03377, Eucgr.E03378, Eucgr.E03382, Eucgr.E03384, Eucgr.E03386, Eucgr.E03389, Eucgr.E03399, Eucgr.E03400, Eucgr.E03405, Eucgr.E03406, Eucgr.E03412,
Eucgr.E03416, Eucgr.E03418, Eucgr.E03419, Eucgr.E03424, Eucgr.E03427, Eucgr.E03429, Eucgr.E03431, Eucgr.E03438, Eucgr.E03443, Eucgr.E03444, Eucgr.E03446, Eucgr.E03462, Eucgr.E03472, Eucgr.E03474, Eucgr.E03494, Eucgr.E03500, Eucgr.E03515, Eucgr.E03516, Eucgr.E03518, Eucgr.E03523, Eucgr.E03528, Eucgr.E03532, Eucgr.E03533, Eucgr.E03534, Eucgr.E03535,
Eucgr.E03536, Eucgr.E03557, Eucgr.E03558, Eucgr.E03569, Eucgr.E03570, Eucgr.E03572, Eucgr.E03575, Eucgr.E03576, Eucgr.E03579, Eucgr.E03580, Eucgr.E03582, Eucgr.E03585, Eucgr.E03586, Eucgr.E03591, Eucgr.E03595, Eucgr.E03597, Eucgr.E03598, Eucgr.E03599, Eucgr.E03603, Eucgr.E03605, Eucgr.E03606, Eucgr.E03610, Eucgr.E03613, Eucgr.E03614, Eucgr.E03615,
Eucgr.E03617, Eucgr.E03623, Eucgr.E03648, Eucgr.E03656, Eucgr.E03667, Eucgr.E03677, Eucgr.E03690, Eucgr.E03702, Eucgr.E03703, Eucgr.E03706, Eucgr.E03741, Eucgr.E03747, Eucgr.E03762, Eucgr.E03767, Eucgr.E03773, Eucgr.E03786, Eucgr.E03794, Eucgr.E03798, Eucgr.E03799, Eucgr.E03802, Eucgr.E03806, Eucgr.E03817, Eucgr.E03818, Eucgr.E03821, Eucgr.E03830,
Eucgr.E03831, Eucgr.E03832, Eucgr.E03840, Eucgr.E03852, Eucgr.E03858, Eucgr.E03860, Eucgr.E03864, Eucgr.E03874, Eucgr.E03877, Eucgr.E03884, Eucgr.E03886, Eucgr.E03889, Eucgr.E03892, Eucgr.E03894, Eucgr.E03898, Eucgr.E03900, Eucgr.E03906, Eucgr.E03918, Eucgr.E03922, Eucgr.E03923, Eucgr.E03929, Eucgr.E03936, Eucgr.E03938, Eucgr.E03948, Eucgr.E03951,
Eucgr.E03952, Eucgr.E03957, Eucgr.E03958, Eucgr.E03963, Eucgr.E03967, Eucgr.E03968, Eucgr.E03969, Eucgr.E03976, Eucgr.E03985, Eucgr.E04005, Eucgr.E04011, Eucgr.E04012, Eucgr.E04013, Eucgr.E04017, Eucgr.E04019, Eucgr.E04048, Eucgr.E04051, Eucgr.E04055, Eucgr.E04056, Eucgr.E04057, Eucgr.E04059, Eucgr.E04064, Eucgr.E04065, Eucgr.E04068, Eucgr.E04076,
Eucgr.E04078, Eucgr.E04094, Eucgr.E04098, Eucgr.E04101, Eucgr.E04105, Eucgr.E04110, Eucgr.E04111, Eucgr.E04114, Eucgr.E04115, Eucgr.E04141, Eucgr.E04157, Eucgr.E04159, Eucgr.E04164, Eucgr.E04172, Eucgr.E04179, Eucgr.E04181, Eucgr.E04193, Eucgr.E04199, Eucgr.E04205, Eucgr.E04215, Eucgr.E04217, Eucgr.E04228, Eucgr.E04234, Eucgr.E04236, Eucgr.E04238,
Eucgr.E04249, Eucgr.E04268, Eucgr.E04270, Eucgr.E04287, Eucgr.E04292, Eucgr.E04296, Eucgr.E04300, Eucgr.E04305, Eucgr.E04306, Eucgr.E04313, Eucgr.E04314, Eucgr.E04323, Eucgr.E04324, Eucgr.E04333, Eucgr.E04338, Eucgr.E04342, Eucgr.E04344, Eucgr.E04345, Eucgr.E04355, Eucgr.E04369, Eucgr.F00021, Eucgr.F00027, Eucgr.F00028, Eucgr.F00034, Eucgr.F00035
